One subsystem of EMBL GEMs Oceanithermus profundus DSM 14977, a genome-scale metabolic model of Oceanithermus profundus DSM 14977: 10 reactions and 8 genes.
The model file names no subsystems; reactions are grouped by the subsystem or pathway that their identifiers have in BiGG, VMH, KEGG or MetaCyc, so a group may be only a fragment of its pathway.

1. Formate-tetrahydrofolate ligase, EC 6.3.4.3
   ATP + Formate + 5,6,7,8-Tetrahydrofolate -> 10-Formyltetrahydrofolate + ADP + Phosphate  (cytosol)
   Genes: WP_013457402.1 or WP_041554128.1

2. Methenyltetrahydrofolate cyclohydrolase, EC 3.5.4.9
   H2O + 5,10-Methenyltetrahydrofolate <-> 10-Formyltetrahydrofolate + H+  (cytosol)
   Genes: WP_013457402.1 or WP_041554128.1

3. Glycolaldehyde dehydrogenase, EC 1.2.1.21
   Glycolaldehyde + H2O + NAD+ -> Glycolate + 2 H+ + NADH  (cytosol)
   Genes: WP_013458595.1

4. 2-amino-4-hydroxy-6-hydroxymethyldihydropteridine diphosphokinase
   ATP + 2 Amino 4 hydroxy 6 hydroxymethyl 7 8 dihydropteridine -> AMP + H+ + 2 Amino 4 hydroxy 6 hydroxymethyl 7 8 dihydropteridine diphosphate  (cytosol)
   Genes: WP_013458495.1

5. Dihydropteroate synthase, EC 2.5.1.15
   4-Aminobenzoate + 2 Amino 4 hydroxy 6 hydroxymethyl 7 8 dihydropteridine diphosphate -> Dihydropteroate + Diphosphate  (cytosol)
   Genes: WP_013458495.1 or WP_049773600.1

6. Methylenetetrahydrofolate dehydrogenase (NADP), EC 1.5.1.5
   5,10-Methylenetetrahydrofolate + NADP+ <-> 5,10-Methenyltetrahydrofolate + NADPH  (cytosol)
   Genes: WP_041554128.1

7. Tetrahydrofolate aminomethyltransferase, EC 2.1.2.10
   H2O + 5,10-Methenyltetrahydrofolate -> 5-Formyltetrahydrofolate + H+  (cytosol)
   Genes: WP_013458126.1

8. 5 formethyltetrahydrofolate cyclo ligase, EC 6.3.3.2
   5-Formyltetrahydrofolate + ATP -> ADP + 5,10-Methenyltetrahydrofolate + Phosphate  (cytosol)
   Genes: WP_013458190.1

9. Methylenetetrahydrofolate dehydrogenase  NAD, EC 1.5.1.15
   5,10-Methylenetetrahydrofolate + NAD+ -> 5,10-Methenyltetrahydrofolate + NADH  (cytosol)
   Genes: WP_041554128.1

10. 5 10 methylenetetrahydrofolatereductase  NADPH, EC 1.5.1.20
   2 H+ + 5,10-Methylenetetrahydrofolate + NADPH -> 5-Methyltetrahydrofolate + NADP+  (cytosol)
   Genes: WP_013457690.1

Subsystem: Folate Metabolism